Pathway: Glycine, serine and threonine metabolism - Bacillus subtilis subsp. subtilis 168
KEGG pathway bsu00260
Organism: Bacillus subtilis subsp. subtilis 168 (Prokaryotes > Bacteria > Bacilli > Bacillus)
Class: Metabolism > Amino acid metabolism

Serine is derived from 3-phospho-D-glycerate, an intermediate of glycolysis, and glycine is derived from serine. Threonine is an essential amino acid, which animals cannot synthesize. In bacteria and plants, threonine is derived from aspartate.

Threonine biosynthesis, aspartate => homoserine => threonine (module M00018, complete in this genome):
Step 1: L-Aspartate => 4-Phospho-L-aspartate. ATP + L-Aspartate <=> ADP + 4-Phospho-L-aspartate (R00480, EC 2.7.2.4). Catalysed by aspartate kinase: yclM (BSU03790), dapG (BSU16760), lysC (BSU28470).
Step 2: 4-Phospho-L-aspartate => L-Aspartate 4-semialdehyde. L-Aspartate 4-semialdehyde + Orthophosphate + NADP+ <=> 4-Phospho-L-aspartate + NADPH + H+ (R02291, EC 1.2.1.11). Catalysed by aspartate-semialdehyde dehydrogenase: asd (BSU16750).
Step 3: L-Aspartate 4-semialdehyde <=> L-Homoserine. L-Homoserine + NAD+ <=> L-Aspartate 4-semialdehyde + NADH + H+ (R01773, EC 1.1.1.3). Catalysed by homoserine dehydrogenase: hom (BSU32260). Alternatively: L-Homoserine + NADP+ <=> L-Aspartate 4-semialdehyde + NADPH + H+ (R01775, EC 1.1.1.3). Catalysed by homoserine dehydrogenase: hom.
Step 4: L-Homoserine => O-Phospho-L-homoserine. ATP + L-Homoserine <=> ADP + O-Phospho-L-homoserine (R01771, EC 2.7.1.39). Catalysed by homoserine kinase: thrB (BSU32240).
Step 5: O-Phospho-L-homoserine => L-Threonine. O-Phospho-L-homoserine + H2O <=> L-Threonine + Orthophosphate (R01466, EC 4.2.3.1). Catalysed by threonine synthase: thrC (BSU32250).

Betaine biosynthesis, choline => betaine (module M00555, complete in this genome):
Step 1: Choline => Betaine aldehyde. Choline + NAD+ <=> Betaine aldehyde + NADH + H+ (R08557, EC 1.1.1.1). Catalysed by choline dehydrogenase: gbsB (BSU31050). Alternatively: Choline + NADP+ <=> Betaine aldehyde + NADPH + H+ (R08558, EC 1.1.1.1). Catalysed by choline dehydrogenase: gbsB.
Step 2: Betaine aldehyde => Betaine. Betaine aldehyde + NAD+ + H2O <=> Betaine + NADH + 2 H+ (R02565, EC 1.2.1.8). Catalysed by betaine-aldehyde dehydrogenase: gbsA (BSU31060). Alternatively: Betaine aldehyde + NADP+ + H2O <=> Betaine + NADPH + 2 H+ (R02566, EC 1.2.1.8). Catalysed by betaine-aldehyde dehydrogenase: gbsA.

Serine biosynthesis, glycerate-3P => serine (module M00020, complete in this genome):
Step 1: 3-Phospho-D-glycerate <=> 3-Phosphonooxypyruvate. 3-Phospho-D-glycerate + NAD+ <=> 3-Phosphonooxypyruvate + NADH + H+ (R01513, EC 1.1.1.95). Catalysed by D-3-phosphoglycerate dehydrogenase / 2-oxoglutarate reductase: yoaD (BSU18560), serA (BSU23070).
Step 2: 3-Phosphonooxypyruvate <=> O-Phospho-L-serine. O-Phospho-L-serine + 2-Oxoglutarate <=> 3-Phosphonooxypyruvate + L-Glutamate (R04173, EC 2.6.1.52). Catalysed by phosphoserine aminotransferase: serC (BSU10020).
Step 3: O-Phospho-L-serine => L-Serine. O-Phospho-L-serine + H2O <=> L-Serine + Orthophosphate (R00582, EC 3.1.3.3). Catalysed by phosphoserine phosphatase: ysaA (BSU28940).

Glycine cleavage system (module M00621, complete in this genome):
Step 1: Glycine + Lipoylprotein <=> [Protein]-S8-aminomethyldihydrolipoyllysine + CO2 (R03425, EC 1.4.4.2). Catalysed by glycine cleavage system P protein (glycine dehydrogenase) subunit 1: gcvPA (BSU24560); glycine cleavage system P protein (glycine dehydrogenase) subunit 2: gcvPB (BSU24550).
Step 2: [Protein]-S8-aminomethyldihydrolipoyllysine + Tetrahydrofolate <=> Dihydrolipoylprotein + 5,10-Methylenetetrahydrofolate + Ammonia (R04125, EC 2.1.2.10). Catalysed by glycine cleavage system T protein (aminomethyltransferase): gcvT (BSU24570).
Step 3: Dihydrolipoylprotein => Lipoylprotein. Dihydrolipoylprotein + NAD+ <=> Lipoylprotein + NADH + H+ (R03815, EC 1.8.1.4). Catalysed by dihydrolipoyl dehydrogenase: acoL (BSU08090), pdhD (BSU14610), lpdV (BSU24060).
Step 4: From the substrate of step 2: Glycine + Tetrahydrofolate => Ammonia + 5,10-Methylenetetrahydrofolate. Glycine + Tetrahydrofolate + NAD+ <=> 5,10-Methylenetetrahydrofolate + Ammonia + CO2 + NADH + H+ (R01221, EC 1.4.1.27). Catalysed by glycine cleavage system P protein (glycine dehydrogenase) subunit 1: gcvPA; glycine cleavage system P protein (glycine dehydrogenase) subunit 2: gcvPB; dihydrolipoyl dehydrogenase: acoL, pdhD, lpdV; glycine cleavage system T protein (aminomethyltransferase): gcvT; glycine cleavage system H protein: yusH (BSU32800).

Further reactions:
* Glycine <=> L-Serine. 5,10-Methylenetetrahydrofolate + Glycine + H2O <=> Tetrahydrofolate + L-Serine (R00945, EC 2.1.2.1). Catalysed by glycine hydroxymethyltransferase: glyA (BSU36900).
* L-Serine => Pyruvate. L-Serine <=> Pyruvate + Ammonia (R00220, EC 4.3.1.17, 4.3.1.19). Catalysed by L-serine dehydratase: sdaAB (BSU15850), sdaAA (BSU15860); threonine dehydratase: ilvA (BSU21770).
* L-Cystathionine <=> L-Cysteine. L-Cystathionine + H2O <=> L-Cysteine + Ammonia + 2-Oxobutanoate (R01001, EC 4.4.1.1). Catalysed by cystathionine gamma-lyase / homocysteine desulfhydrase: yrhB (BSU27250).
* Glycine <=> L-2-Amino-3-oxobutanoic acid. Acetyl-CoA + Glycine <=> CoA + L-2-Amino-3-oxobutanoic acid (R00371, EC 2.3.1.29). Catalysed by glycine C-acetyltransferase: kbl (BSU17000).
* L-Threonine => 2-Oxobutanoate. L-Threonine <=> 2-Oxobutanoate + Ammonia (R00996, EC 4.3.1.19). Catalysed by threonine dehydratase: ilvA.
* L-Threonine => L-2-Amino-3-oxobutanoic acid. L-Threonine + NAD+ <=> L-2-Amino-3-oxobutanoic acid + NADH + H+ (R01465, EC 1.1.1.103). Catalysed by threonine 3-dehydrogenase: tdh (BSU16990).
* L-Serine <=> D-Serine (R00589, EC 5.1.1.10). Catalysed by amino-acid racemase: racX (BSU34430).
* D-Serine <=> Pyruvate. D-Serine <=> Pyruvate + Ammonia (R00221, EC 4.3.1.18). Catalysed by D-serine dehydratase: dsdA (BSU23770).
* L-Serine => Phosphatidylserine. CDP-diacylglycerol + L-Serine <=> CMP + Phosphatidylserine (R01800, EC 2.7.8.8). Catalysed by CDP-diacylglycerol---serine O-phosphatidyltransferase: pssA (BSU02270).
* L-Serine => L-Tryptophan. L-Serine + Indoleglycerol phosphate <=> L-Tryptophan + D-Glyceraldehyde 3-phosphate + H2O (R02722, EC 4.2.1.20). Catalysed by tryptophan synthase alpha chain: trpA (BSU22630); tryptophan synthase beta chain: trpB (BSU22640).
* D-Glycerate <=> Hydroxypyruvate. D-Glycerate + NAD+ <=> Hydroxypyruvate + NADH + H+ (R01388, EC 1.1.1.81). Catalysed by glyoxylate/hydroxypyruvate/2-ketogluconate reductase: yvcT (BSU34680).
* D-Glycerate <=> Hydroxypyruvate. D-Glycerate + NADP+ <=> Hydroxypyruvate + NADPH + H+ (R01392, EC 1.1.1.79, 1.1.1.81). Catalysed by glyoxylate/hydroxypyruvate/2-ketogluconate reductase: yvcT.
* D-Glycerate => 2-Phospho-D-glycerate. D-Glycerate + ATP <=> 2-Phospho-D-glycerate + ADP (R08572, EC 2.7.1.165). Catalysed by glycerate 2-kinase: glxK (BSU40040).
* 2-Phospho-D-glycerate <=> 3-Phospho-D-glycerate (R01518, EC 5.4.2.12). Catalysed by 2,3-bisphosphoglycerate-independent phosphoglycerate mutase: pgm (BSU33910).

Compounds on the reference map, across all species:
CO2; Ammonia; Pyruvate; Glycine; Glyoxylate; L-Aspartate; L-Serine; L-Tryptophan; L-Cysteine; Tetrahydrofolate; 2-Oxobutanoate; Choline; 5,10-Methylenetetrahydrofolate; Hydroxypyruvate; L-Threonine; 3-Phospho-D-glycerate; Sarcosine; D-Glycerate; L-Homoserine; Creatine; 5-Aminolevulinate; L-Aspartate 4-semialdehyde; Methylglyoxal; Betaine aldehyde; Guanidinoacetate; 2-Phospho-D-glycerate; Betaine; D-Serine; 1,3-Diaminopropane; O-Phospho-L-serine; N,N-Dimethylglycine; O-Phospho-L-homoserine; [Protein]-S8-aminomethyldihydrolipoyllysine; Aminoacetone; Lipoylprotein; L-Cystathionine; Phosphatidylserine; Dihydrolipoylprotein; 4-Phospho-L-aspartate; (R)-1-Aminopropan-2-ol; 3-Phosphonooxypyruvate; L-2,4-Diaminobutanoate; L-2-Amino-3-oxobutanoic acid; L-Allothreonine; Ectoine; N(gamma)-Acetyldiaminobutyrate; 5-Hydroxyectoine; N(alpha)-Acetyl-L-2,4-diaminobutyrate

Modules complete in this genome:
* Serine biosynthesis, glycerate-3P => serine (M00020)
* Threonine biosynthesis, aspartate => homoserine => threonine (M00018)
* Betaine biosynthesis, choline => betaine (M00555)
* Glycine cleavage system (M00621)

Related pathways:
* Glycolysis / Gluconeogenesis; Citrate cycle (TCA cycle); Purine metabolism; Alanine, aspartate and glutamate metabolism; Cysteine and methionine metabolism; Valine, leucine and isoleucine biosynthesis; Lysine biosynthesis; Arginine and proline metabolism; Cyanoamino acid metabolism; D-Amino acid metabolism; Glycerophospholipid metabolism; Sphingolipid metabolism; Pyruvate metabolism; Glyoxylate and dicarboxylate metabolism; Propanoate metabolism; Methane metabolism; Porphyrin metabolism; Sulfur metabolism

References:
* Nishizuka Y et al. [Cellular Functions and Metabolic Maps] (In Japanese) Tokyo Kagaku Dojin (1997)
* Kuhlmann AU and Bremer E. Osmotically regulated synthesis of the compatible solute ectoine in Bacillus pasteurii and related Bacillus spp. Appl Environ Microbiol 68:772-83 (2002) doi:10.1128/AEM.68.2.772-783.2002
* Canovas D et al. Role of Ngamma-acetyldiaminobutyrate as an enzyme stabilizer and an intermediate in the biosynthesis of hydroxyectoine. Appl Environ Microbiol 65:3774-9 (1999) doi:10.1128/AEM.65.9.3774-3779.1999
* Bursy J et al. Osmotically induced synthesis of the compatible solute hydroxyectoine is mediated by an evolutionarily conserved ectoine hydroxylase. J Biol Chem 282:31147-55 (2007) doi:10.1074/jbc.M704023200
* Garcia-Estepa R et al. The ectD gene, which is involved in the synthesis of the compatible solute hydroxyectoine, is essential for thermoprotection of the halophilic bacterium Chromohalobacter salexigens. J Bacteriol 188:3774-84 (2006) doi:10.1128/JB.00136-06
* Arevalo-Rodriguez M et al. FKBP12 controls aspartate pathway flux in Saccharomyces cerevisiae to prevent toxic intermediate accumulation. Eukaryot Cell 3:1287-96 (2004) doi:10.1128/EC.3.5.1287-1296.2004
* Rees WD and Hay SM. The biosynthesis of threonine by mammalian cells: expression of a complete bacterial biosynthetic pathway in an animal cell. Biochem J 309 ( Pt 3):999-1007 (1995) PMID:7639721
* Jacques SL et al. Characterization of yeast homoserine dehydrogenase, an antifungal target: the invariant histidine 309 is important for enzyme integrity. Biochim Biophys Acta 1544:28-41 (2001) doi:10.1016/S0167-4838(00)00203-X
* Chen X et al. Production of the neuromodulator H2S by cystathionine beta-synthase via the condensation of cysteine and homocysteine. J Biol Chem 279:52082-6 (2004) doi:10.1074/jbc.C400481200
